Isoprenoid biosynthesis in Nitrincola iocasae KXZD1103

Genome GCF_008727795.1 (Gammaproteobacteria); 8 of 18 orthologous groups present.

- GlpA, Glycerol-3-phosphate dehydrogenase (COG0578; EC 1.1.5.3): F5I99_RS14290 (WP_151057132.1, 499 aa)
- GpsA, Glycerol-3-phosphate dehydrogenase (COG0240; EC 1.1.1.94): F5I99_RS11110 (WP_151056012.1, 353 aa)
- PksG, 3-hydroxy-3-methylglutaryl CoA synthase (COG3425; EC 2.3.3.10): F5I99_RS04670 (WP_151053877.1, 388 aa)
- HMG1, Hydroxymethylglutaryl-CoA reductase (COG1257; EC 1.1.1.34): F5I99_RS04660 (WP_151053875.1, 345 aa)
- ERG12, Mevalonate kinase (COG1577; EC 2.7.1.36): F5I99_RS04675 (WP_151053878.1, 330 aa), F5I99_RS04680 (WP_225307556.1, 316 aa)
- MVD1, Mevalonate pyrophosphate decarboxylase (COG3407; EC 4.1.1.33): F5I99_RS04700 (WP_151053882.1, 331 aa)
- LldD, Isopentenyl-diphosphate delta-isomerase (COG1304; EC 5.3.3.2): F5I99_RS04665 (WP_151053876.1, 343 aa)
- IspA, Geranylgeranyl pyrophosphate synthase (COG0142; EC 2.5.1.10): F5I99_RS01600 (WP_225307501.1, 295 aa), F5I99_RS01790 (WP_151053372.1, 322 aa)
Not found in this genome: DAK1 (COG2376), GldA (COG0371), ERG8 (COG3890), Idi (COG1443), Dxr (COG0743), IspD (COG1211), IspE (COG1947), IspF (COG0245), IspG (COG0821), IspH (COG0761)
